# Carnobacterium sp. PL12RED10

Carbohydrate-active enzymes of this genome, by CAZy family (locus or protein name [GenBank protein]).
Taxonomy ID: 2592351
Lineage: cellular organisms; Bacteria; Bacillati; Bacillota; Bacilli; Lactobacillales; Carnobacteriaceae; Carnobacterium; unclassified Carnobacterium
Glycoside Hydrolases (GH) in 11 proteins; GlycosylTransferases (GT) in 18 proteins; Carbohydrate Esterases (CE) in 1 proteins; Carbohydrate-Binding Modules (CBM) in 10 proteins

GH1 (1): FPV21_07690 (LacG) [QEM61812.1]
GH4 (1): FPV21_03075 [QEM60967.1]
GH13 (2): FPV21_03275 (TreC) [QEM61001.1]; FPV21_02235 [QEM60813.1]
GH32 (1): FPV21_06890 [QEM61662.1]
GH73 (1): FPV21_05790 [QEM61456.1]
GH73+CBM50+CBM50+CBM50+CBM50+CBM50+CBM50+CBM50+CBM50 (1): FPV21_00570 [QEM60502.1]
GH77 (1): FPV21_03165 (MalQ) [QEM60984.1]
GT2 (5): FPV21_01200 [QEM60619.1]; FPV21_01180 [QEM60616.1]; FPV21_01875 [QEM60746.1]; FPV21_06065 (fragment) [QEM61508.1]; FPV21_01880 [QEM60747.1]
GT4 (6): FPV21_01830 [QEM60738.1]; FPV21_03810 [QEM61094.1]; FPV21_01155 [QEM62091.1]; FPV21_01840 [QEM60740.1]; FPV21_01165 [QEM60613.1]; FPV21_03225 [QEM60991.1]
GT5 (1): FPV21_04950 (GlgA) [QEM61299.1]
GT8 (1): FPV21_08240 [QEM61904.1]
GT28 (1): FPV21_03700 (MurG) [QEM61074.1]
GT35 (1): FPV21_03170 [QEM60985.1]
GT51 (3): FPV21_04240 [QEM61175.1]; FPV21_00160 [QEM60423.1]; FPV21_05335 [QEM61369.1]
CE9 (1): FPV21_08325 (NagA) [QEM61920.1]
CBM34+GH13 (1): FPV21_03100 [QEM60972.1]
CBM48+GH13 (2): FPV21_04965 (GlgB) [QEM61301.1]; FPV21_08645 (PulA) [QEM61981.1]
CBM50 (5): FPV21_02845 [QEM60927.1]; FPV21_07325 [QEM61745.1]; FPV21_06785 [QEM61642.1]; FPV21_08605 [QEM61973.1]; FPV21_06920 [QEM61668.1]
CBM50+CBM50+CBM50 (1): FPV21_07835 [QEM61834.1]